Organism: Pseudopedobacter saltans DSM 12145, genome GCF_000190735.1 (Bacteroidota); 8 of 11 orthologous groups of one pathway present.

- SsnA, Cytosine deaminase (COG0402; EC 3.5.4.1): PEDSA_RS00535 (WP_013631195.1, 411 aa), PEDSA_RS16400 (WP_013634283.1, 391 aa)
  cytosine + H2O + H(+) = uracil + NH4(+)
- Upp, Uracil phosphoribosyltransferase (COG0035; EC 2.4.2.9): PEDSA_RS16130 (WP_013634231.1, 213 aa)
  UMP + diphosphate = 5-phospho-alpha-D-ribose 1-diphosphate + uracil
- PyrR, Uracil phosphoribosyltransferase (COG2065; EC 2.4.2.9): PEDSA_RS09570 (WP_013632954.1, 182 aa), PEDSA_RS18445 (WP_013634688.1, 169 aa)
  UMP + diphosphate = 5-phospho-alpha-D-ribose 1-diphosphate + uracil
- Udk, Uridine kinase (COG0572; EC 2.7.1.48): PEDSA_RS02065 (WP_013631492.1, 214 aa)
  (1) uridine + ATP = UMP + ADP + H(+). (2) cytidine + ATP = CMP + ADP + H(+)
- NrdB, Ribonucleotide reductase beta subunit (COG0208; EC 1.17.4.1): PEDSA_RS06215 (WP_013632316.1, 324 aa)
  a 2'-deoxyribonucleoside 5'-diphosphate + [thioredoxin]-disulfide + H2O = a ribonucleoside 5'-diphosphate + [thioredoxin]-dithiol
- NrdA, Ribonucleotide reductase alpha subunit (COG0209; EC 1.17.4.1): PEDSA_RS06220 (WP_013632317.1, 548 aa), PEDSA_RS07465 (WP_013632554.1, 854 aa)
  a 2'-deoxyribonucleoside 5'-diphosphate + [thioredoxin]-disulfide + H2O = a ribonucleoside 5'-diphosphate + [thioredoxin]-dithiol
- Tdk, Thymidine kinase (COG1435; EC 2.7.1.21): PEDSA_RS00200 (WP_148233564.1, 171 aa)
  thymidine + ATP = dTMP + ADP + H(+)
- Udp, Uridine phosphorylase (COG2820; EC 2.4.2.3): PEDSA_RS04520 (WP_013631975.1, 286 aa), PEDSA_RS09320 (WP_052305783.1, 284 aa)
  uridine + phosphate = alpha-D-ribose 1-phosphate + uracil
Not found in this genome: Cdd (COG0295), DeoA (COG0213), URH1 (COG1957)

Pathway or system: Pyrimidine salvage.
